# Cell cycle > interphase > DNA replication > elongation > DNA-tracking platform > PCNA sliding clamp protein

Organism: Arabidopsis thaliana
Source: MapMan bin assignment (Mercator4 X4, Ensembl Plants 39)

Genes assigned to this bin (1):
- PCNA2 (proliferating cell nuclear antigen 2)

Identifier: 13.2.2.3.4.1
Parent bin: Cell cycle > interphase > DNA replication > elongation > DNA-tracking platform
